Pathway: Dorso-ventral axis formation - Gracilinanus agilis (agile gracile opossum)
KEGG pathway gas04320
Organism: Gracilinanus agilis (agile gracile opossum) (Eukaryotes > Animals > Mammals > Didelphimorphia)
Derived from the reference map by orthology, which does not show that the pathway is active here.
Class: Organismal Systems > Development and regeneration

## Interactions and regulation (reference wiring, genes placed by orthology)
  EGFR activates GRB2.
  SOS2/SOS1 binds GRB2.
  KRAS/123251828 [KRAS] binds GRB2.
  KRAS/123251828 [KRAS] activates BRAF.
  BRAF phosphorylates MAP2K1.
  MAP2K1 phosphorylates MAPK3/MAPK1.
  MAPK3/MAPK1 phosphorylates ETS1.
  MAPK3/MAPK1 inhibits ETV7/ETV6.

## Genes
  SPIRE2 (123234597): spire [K02098]
  SPIRE1 (123239767): spire [K02098]
  123232316: aubergine [K02156]
  PIWIL2 (123234830): aubergine [K02156]
  PIWIL4 (123238970): aubergine [K02156]
  123256838: aubergine [K02156]
  FMN2 (123245334): formin 2 [K02184]
  NOTCH1 (123235183): Notch 1 [K02599]
  CPEB4 (123237487): cytoplasmic polyadenylation element-binding protein [K02602]
  CPEB3 (123238216): cytoplasmic polyadenylation element-binding protein [K02602]
  CPEB1 (123238273): cytoplasmic polyadenylation element-binding protein [K02602]
  CPEB2 (123252451): cytoplasmic polyadenylation element-binding protein [K02602]
  ETS1 (123240633): protein C-ets-1 isoform X1 [K02678]
  SOS2 (123233974): son of sevenless homolog 2 [K03099]
  SOS1 (123236829): son of sevenless homolog 1 isoform X1 [K03099]
  ETV7 (123246382): ETS translocation variant 6/7 [K03211]
  ETV6 (123250478): ETS translocation variant 6/7 [K03211]
  EGFR (123247456): epidermal growth factor receptor [K04361; EC 2.7.10.1]
  GRB2 (123245523): growth factor receptor-bound protein 2 [K04364]
  BRAF (123249501): serine/threonine-protein kinase B-raf isoform X1 [K04365; EC 2.7.11.1]
  MAP2K1 (123238040): dual specificity mitogen-activated protein kinase kinase 1 [K04368; EC 2.7.12.2]
  MAPK3 (123230857): mitogen-activated protein kinase 3 [K04371; EC 2.7.11.24]
  MAPK1 (123245714): mitogen-activated protein kinase 1 isoform X1 [K04371; EC 2.7.11.24]
  KRAS (123248684): GTPase KRas isoform X1 [K07827]
  123251828: GTPase KRas [K07827]
  NOTCH2 (123244202): Notch 2 [K20994]
  NOTCH4 (123245175): Notch 4 [K20996]
